Organism: Achromobacter kerstersii. Proteins placed by automatic annotation (unreviewed entries).

Sub-pathway: 2-amino-4-hydroxy-6-hydroxymethyl-7,8-dihydropteridine diphosphate from 7,8-dihydroneopterin triphosphate
Step 3 of 4: dihydroneopterin aldolase (EC 4.1.2.25). Genes: folB (LMG3441_03705, A0A6S7AAA0)
  7,8-dihydroneopterin = 6-hydroxymethyl-7,8-dihydropterin + glycolaldehyde [RHEA:10540]

Sub-pathway: 7,8-dihydrofolate from 2-amino-4-hydroxy-6-hydroxymethyl-7,8-dihydropteridine diphosphate and 4-aminobenzoate
Step 2 of 2: tetrahydrofolate synthase (EC 6.3.2.17); dihydrofolate synthase (EC 6.3.2.12). Genes: folC (LMG3441_00115, A0A6S6YXU5)
  (6S)-5,6,7,8-tetrahydrofolyl-(gamma-L-Glu)(n) + L-glutamate + ATP = (6S)-5,6,7,8-tetrahydrofolyl-(gamma-L-Glu)(n+1) + ADP + phosphate + H(+) [RHEA:10580]
  7,8-dihydropteroate + L-glutamate + ATP = 7,8-dihydrofolate + ADP + phosphate + H(+) [RHEA:23584]
  (6R)-5,10-methylenetetrahydrofolyl-(gamma-L-Glu)(n) + L-glutamate + ATP = (6R)-5,10-methylenetetrahydrofolyl-(gamma-L-Glu)(n+1) + ADP + phosphate + H(+) [RHEA:51912]
  10-formyltetrahydrofolyl-(gamma-L-Glu)(n) + L-glutamate + ATP = 10-formyltetrahydrofolyl-(gamma-L-Glu)(n+1) + ADP + phosphate + H(+) [RHEA:51904]

Sub-pathway: 5,6,7,8-tetrahydrofolate from 7,8-dihydrofolate
Step 1 of 1: dihydrofolate reductase (EC 1.5.1.3). Genes: LMG3441_04353 (A0A6S7ADU9)
  (6S)-5,6,7,8-tetrahydrofolate + NADP(+) = 7,8-dihydrofolate + NADPH + H(+) [RHEA:15009]

Not placed at a step:
Other members. Genes: folK (LMG3441_04062, A0A6S7BQ27)

Pathway: tetrahydrofolate biosynthesis (cofactor biosynthesis) in Achromobacter kerstersii.
